# Anthocyanin biosynthesis - Quercus lobata (valley oak)
KEGG pathway qlo00942
Organism: Quercus lobata (valley oak) (Eukaryotes > Plants > Eudicots > Beech family)
Genes are placed on KEGG's reference pathway by orthology. The organism may not use every step.
Only part of this genome's gene assignments is listed here.
Class: Metabolism > Biosynthesis of other secondary metabolites

Anthocyanidins (aglycones) and anthocyanins (glycosides) are common plant pigments and belong to a structural subclass of flavonoids characterized by a 2-phenylbenzopyrylium unit. They are derived along the flavonoid modification pathways and further separated into three types, pelargonidin, cyanidin, and delphinidin, due to the different number of hydroxyl groups in the phenyl group.

Reactions:
Pelargonidin => Pelargonidin 3-O-glucoside. Pelargonidin + UDP-glucose <=> Pelargonidin 3-O-glucoside + UDP (R06534, EC 2.4.1.115). Catalysed by anthocyanidin 3-O-glucosyltransferase: 115960228.
Cyanidin => Cyanidin 3-O-glucoside. Cyanidin + UDP-glucose <=> Cyanidin 3-O-glucoside + UDP (R06535, EC 2.4.1.115). Catalysed by anthocyanidin 3-O-glucosyltransferase: 115960228.
Delphinidin => Delphinidin 3-O-glucoside. Delphinidin + UDP-glucose <=> Delphinidin 3-O-glucoside + UDP (R06536, EC 2.4.1.115). Catalysed by anthocyanidin 3-O-glucosyltransferase: 115960228.
